Aromatic Compound degradation in Anaerocolumna jejuensis DSM 15929
Subsystem of EMBL GEMs Anaerocolumna jejuensis DSM 15929, a genome-scale metabolic model of Anaerocolumna jejuensis DSM 15929. It holds 5 reactions and 2 genes.
The model file names no subsystems; reactions are grouped by the subsystem or pathway that their identifiers have in BiGG, VMH, KEGG or MetaCyc, so a group may be only a fragment of its pathway.

- CoA + 4 H+ + O-Succinylbenzoyl-CoA <=> Succinyl-CoA + Benzoyl-CoA in the cytosol. Benzoylsuccinyl-CoA thiolase, no gene assigned.
- 4 H+ + Succinyl-CoA + Benzoate <=> Succinate + Benzoyl-CoA in the cytosol. Succinyl:benzoate CoA transferase, encoded by WP_073279775.1.
- 4-Hydroxybenzoate + Succinyl-CoA <=> Succinate + 4 hydroxybenoyl CoA in the cytosol. Succinyl:4-hydroxybenzoate CoA transferase, encoded by WP_073279775.1.
- H2O + NAD+ + Benzaldehyde => 2 H+ + NADH + Benzoate in the cytosol. Benzaldehyde dehydrogenase (EC 1.2.1.29), encoded by WP_084123886.1.
- H2O + NAD+ + 4-Hydroxybenzaldehyde => 4-Hydroxybenzoate + 2 H+ + NADH in the cytosol. VNDH 2 (EC 1.2.1.64), encoded by WP_084123886.1.